# Solute transport > primary active transport > ABC superfamily > ABC2 family > subfamily ABCG transporter

Organism: Arabidopsis thaliana
Source: MapMan bin assignment (PLAZA 5.0)

Genes assigned to this bin (44):
- ABCG1 (ABC-2 type transporter family protein)
- ABCG10 (ABC-2 type transporter family protein)
- ABCG11 (white-brown complex-like protein)
- ABCG12 (ABC-2 type transporter family protein)
- ABCG13 (ABC-2 type transporter family protein)
- ABCG14 (ATP-binding cassette 14)
- ABCG15 (ABC-2 type transporter family protein)
- ABCG16 (ABC-2 type transporter family protein)
- ABCG17 (ABC-2 type transporter family protein)
- ABCG18 (ABC-2 type transporter family protein)
- ABCG19 (white-brown complex homolog 19)
- ABCG2 (ABC-2 type transporter family protein)
- ABCG20 (ABC-2 type transporter family protein)
- ABCG21 (ABC-2 type transporter family protein)
- ABCG22 (ABC-2 type transporter family protein)
- ABCG23 (ABC-2 type transporter family protein)
- ABCG24 (P-loop containing nucleoside triphosphate hydrolases superfamily protein)
- ABCG25 (ATP-binding cassette family G25)
- ABCG26 (ABC-2 type transporter family protein)
- ABCG27 (ABC transporter G family member 27)
- ABCG28 (ABC transporter family protein)
- ABCG29 (pleiotropic drug resistance 1)
- ABCG3 (ABC-2 type transporter family protein)
- ABCG30 (pleiotropic drug resistance 2)
- ABCG31 (pleiotropic drug resistance 3)
- ABCG32 (pleiotropic drug resistance 4)
- ABCG33 (pleiotropic drug resistance 5)
- ABCG34 (pleiotropic drug resistance 6)
- ABCG35 (pleiotropic drug resistance 7)
- ABCG37 (pleiotropic drug resistance 9)
- ABCG38 (pleiotropic drug resistance 10)
- ABCG39 (pleiotropic drug resistance 11)
- ABCG4 (ABC-2 type transporter family protein)
- ABCG40 (pleiotropic drug resistance 12)
- ABCG41 (pleiotropic drug resistance 13)
- ABCG42 (ABC-2 and Plant PDR ABC-type transporter family protein)
- ABCG43 (ABC-2 and Plant PDR ABC-type transporter family protein)
- ABCG5 (ABC-2 type transporter family protein)
- ABCG6 (ABC-2 type transporter family protein)
- ABCG7 (ABC-2 type transporter family protein)
- ABCG8 (ABC-2 type transporter family protein)
- ABCG9 (ABC-2 type transporter family protein)
- NAP12 (non-intrinsic ABC protein 12)
- PEN3

Identifier: 24.1.3.2.2
Parent bin: Solute transport > primary active transport > ABC superfamily > ABC2 family
